(R)-mevalonate biosynthesis in Aspergillus steynii IBT 23096

Class: Metabolic intermediate biosynthesis. Proteins placed by automatic annotation (unreviewed entries).

Sub-pathway: (R)-mevalonate from acetyl-CoA
Step 3 of 3: hydroxymethylglutaryl-CoA reductase (NADPH) (EC 1.1.1.34). Genes: P170DRAFT_364578 (A0A2I2FY53)
  (R)-mevalonate + 2 NADP(+) + CoA = (3S)-3-hydroxy-3-methylglutaryl-CoA + 2 NADPH + 2 H(+) [RHEA:15989]
